A KEGG organism pathway
Organism: Balaenoptera acutorostrata scammoni (minke whale) (Eukaryotes > Animals > Mammals > Artiodactyla)
The steps and any description are KEGG's general ones. This genome's genes are matched to them by orthology.

[Reaction sequence 1]
(1) L-Tyrosine => 3-(4-Hydroxyphenyl)pyruvate. L-Tyrosine + 2-Oxoglutarate <=> 3-(4-Hydroxyphenyl)pyruvate + L-Glutamate (R00734, EC 2.6.1.1, 2.6.1.5). Catalysed by tyrosine aminotransferase: TAT (103012502); aspartate aminotransferase, cytoplasmic: GOT1 (102998009), GOT1L1 (103017775); aspartate aminotransferase, mitochondrial: GOT2 (103010088). Alternatively: L-Tyrosine + H2O + Oxygen <=> 3-(4-Hydroxyphenyl)pyruvate + Ammonia + Hydrogen peroxide (R00729, EC 1.4.3.2). Catalysed by L-amino-acid oxidase: IL4I1 (103000198), 103011548.
(2) 3-(4-Hydroxyphenyl)pyruvate => Homogentisate. 3-(4-Hydroxyphenyl)pyruvate + Oxygen <=> Homogentisate + CO2 (R02521, EC 1.13.11.27). Catalysed by 4-hydroxyphenylpyruvate dioxygenase: HPD (103009275).
(3) Homogentisate => 4-Maleylacetoacetate. Homogentisate + Oxygen <=> 4-Maleylacetoacetate (R02519, EC 1.13.11.5). Catalysed by homogentisate 1,2-dioxygenase: HGD (103020792).
(4) 4-Maleylacetoacetate <=> 4-Fumarylacetoacetate (R03181, EC 5.2.1.2). Catalysed by maleylacetoacetate isomerase: GSTZ1 (103007886).
(5) 4-Fumarylacetoacetate => Acetoacetate + Fumarate. Acetoacetate + Fumarate <=> 4-Fumarylacetoacetate + H2O (R01364, EC 3.7.1.2). Catalysed by fumarylacetoacetase: FAH (102999349).

[Reaction sequence 2]
(1) L-Tyrosine => 3,4-Dihydroxy-L-phenylalanine. L-Tyrosine + Oxygen <=> 3,4-Dihydroxy-L-phenylalanine + H2O (R00731, EC 1.14.18.1). Catalysed by tyrosinase: TYR (103016545). Alternatively: Tetrahydrobiopterin + L-Tyrosine + Oxygen <=> 3,4-Dihydroxy-L-phenylalanine + Dihydrobiopterin + H2O (R01815, EC 1.14.16.2). Catalysed by tyrosine 3-monooxygenase: TH (103020745).
(2) 3,4-Dihydroxy-L-phenylalanine => Dopamine. 3,4-Dihydroxy-L-phenylalanine <=> Dopamine + CO2 (R02080, EC 4.1.1.28). Catalysed by aromatic-L-amino-acid/L-tryptophan decarboxylase: DDC (102999539).
(3) Dopamine => L-Noradrenaline. Dopamine + 2 Ascorbate + Oxygen <=> L-Noradrenaline + 2 Monodehydroascorbate + H2O (R02535, EC 1.14.17.1). Catalysed by dopamine beta-monooxygenase: DBH (103001548).
(4) L-Noradrenaline => L-Adrenaline. S-Adenosyl-L-methionine + L-Noradrenaline <=> S-Adenosyl-L-homocysteine + L-Adrenaline (R02533, EC 2.1.1.28). Catalysed by phenylethanolamine N-methyltransferase: PNMT (103001658).

[Reaction sequence 3]
(1) L-Tyrosine => 3-Iodo-L-tyrosine. Hydroiodic acid + 3-Iodo-L-tyrosine <=> Iodine + L-Tyrosine (R03539, EC 1.11.1.8). Catalysed by thyroid peroxidase: TPO (103019738).
(2) 3-Iodo-L-tyrosine => 3,5-Diiodo-L-tyrosine. Hydroiodic acid + 3,5-Diiodo-L-tyrosine <=> 3-Iodo-L-tyrosine + Iodine (R03973, EC 1.11.1.8). Catalysed by thyroid peroxidase: TPO.
(3) 3,5-Diiodo-L-tyrosine => Triiodothyronine. 3-Iodo-L-tyrosine + 3,5-Diiodo-L-tyrosine + Hydrogen peroxide <=> Triiodothyronine + Dehydroalanine + 2 H2O (R03953, EC 1.11.1.8). Catalysed by thyroid peroxidase: TPO.
(4) From the product of step 2: 3,5-Diiodo-L-tyrosine => Thyroxine. 2 3,5-Diiodo-L-tyrosine + Hydrogen peroxide <=> Thyroxine + Dehydroalanine + 2 H2O (R03208, EC 1.11.1.8). Catalysed by thyroid peroxidase: TPO.

[Further reactions]
- 3,4-Dihydroxyphenylacetaldehyde => 3,4-Dihydroxyphenylacetate. 3,4-Dihydroxyphenylacetaldehyde + NAD+ + H2O <=> 3,4-Dihydroxyphenylacetate + NADH + H+ (R03300, EC 1.2.1.5). Catalysed by aldehyde dehydrogenase (NAD(P)+): ALDH3A1 (103000712), ALDH3B1 (103004940).
- 3,4-Dihydroxyphenylacetate => Homovanillate. S-Adenosyl-L-methionine + 3,4-Dihydroxyphenylacetate <=> S-Adenosyl-L-homocysteine + Homovanillate (R03304, EC 2.1.1.6). Catalysed by catechol O-methyltransferase: COMT (103011619), LRRC51 (103021036).
- 3,4-Dihydroxyphenylacetaldehyde => 3,4-Dihydroxyphenylacetate. 3,4-Dihydroxyphenylacetaldehyde + NADP+ + H2O <=> 3,4-Dihydroxyphenylacetate + NADPH + H+ (R03302, EC 1.2.1.5). Catalysed by aldehyde dehydrogenase (NAD(P)+): ALDH3A1, ALDH3B1.
- L-Dopachrome <=> 5,6-Dihydroxyindole-2-carboxylate (R03673, EC 5.3.3.12). Catalysed by dopachrome tautomerase: DCT (103009988).
- 5,6-Dihydroxyindole-2-carboxylate => 5,6-Indolequinone-2-carboxylic acid. 2 5,6-Dihydroxyindole-2-carboxylate + Oxygen <=> 2 5,6-Indolequinone-2-carboxylic acid + 2 H2O (R08965, EC 1.14.18.-). Catalysed by tyrosinase-related protein 1: TYRP1 (103014179).
- 5,6-Dihydroxyindole => Indole-5,6-quinone. 2 5,6-Dihydroxyindole + Oxygen <=> 2 Indole-5,6-quinone + 2 H2O (R04884, EC 1.14.18.1). Catalysed by tyrosinase: TYR.
- L-Tyrosine => Tyramine. L-Tyrosine <=> Tyramine + CO2 (R00736, EC 4.1.1.28). Catalysed by aromatic-L-amino-acid/L-tryptophan decarboxylase: DDC.
- Tyramine => 4-Hydroxyphenylacetaldehyde. Tyramine + H2O + Oxygen <=> 4-Hydroxyphenylacetaldehyde + Ammonia + Hydrogen peroxide (R02382, EC 1.4.3.21, 1.4.3.4). Catalysed by monoamine oxidase: MAOB (103019850), MAOA (103020125); primary-amine oxidase: 103000918, LOC103001659 (103001659), LOC103001918 (103001918), 103011530, AOC2 (103012112).
- 4-Hydroxyphenylacetaldehyde <=> 4-Hydroxyphenylacetate. 4-Hydroxyphenylacetaldehyde + NAD+ + H2O <=> 4-Hydroxyphenylacetate + NADH + H+ (R02695, EC 1.2.1.5). Catalysed by aldehyde dehydrogenase (NAD(P)+): ALDH3A1, ALDH3B1.
- 3-Fumarylpyruvate => Pyruvate + Fumarate. 3-Fumarylpyruvate + H2O <=> Fumarate + Pyruvate (R01085, EC 3.7.1.5). Catalysed by acylpyruvate hydrolase: FAHD1 (103002308).
- Gentisate aldehyde => 2,5-Dihydroxybenzoate. 2,5-Dihydroxybenzoate + Hydrogen peroxide <=> Gentisate aldehyde + Oxygen + H2O (R02657, EC 1.2.3.1). Catalysed by aldehyde oxidase: AOX1 (102998479), LOC103003536 (103003536).
- 4-Hydroxyphenylacetaldehyde <=> 4-Hydroxyphenylacetate. 4-Hydroxyphenylacetaldehyde + NADP+ + H2O <=> 4-Hydroxyphenylacetate + NADPH + H+ (R02697, EC 1.2.1.5). Catalysed by aldehyde dehydrogenase (NAD(P)+): ALDH3A1, ALDH3B1.
- L-Tyrosine => Dopaquinone. 3,4-Dihydroxy-L-phenylalanine + L-Tyrosine + Oxygen <=> Dopaquinone + 3,4-Dihydroxy-L-phenylalanine + H2O (R02078, EC 1.14.18.1). Catalysed by tyrosinase: TYR.
- 3-(4-Hydroxyphenyl)pyruvate <=> 2-Hydroxy-3-(4-hydroxyphenyl)propenoate (R03342, EC 5.3.2.1). Catalysed by phenylpyruvate tautomerase: 103014799.
- Dopamine => 3,4-Dihydroxyphenylacetaldehyde. Dopamine + H2O + Oxygen <=> 3,4-Dihydroxyphenylacetaldehyde + Ammonia + Hydrogen peroxide (R04300, EC 1.4.3.21, 1.4.3.4). Catalysed by monoamine oxidase: MAOB, MAOA; primary-amine oxidase: 103000918, LOC103001659, LOC103001918, 103011530, AOC2.
- Dopamine => 3-Methoxytyramine. S-Adenosyl-L-methionine + Dopamine <=> S-Adenosyl-L-homocysteine + 3-Methoxytyramine (R04301, EC 2.1.1.6). Catalysed by catechol O-methyltransferase: COMT, LRRC51.
- 3-Methoxytyramine => 3-Methoxy-4-hydroxyphenylacetaldehyde. 3-Methoxytyramine + H2O + Oxygen <=> 3-Methoxy-4-hydroxyphenylacetaldehyde + Hydrogen peroxide + Ammonia (R04890, EC 1.4.3.4). Catalysed by monoamine oxidase: MAOB, MAOA.
- 3-Methoxy-4-hydroxyphenylacetaldehyde => Homovanillate. 3-Methoxy-4-hydroxyphenylacetaldehyde + NAD+ + H2O <=> Homovanillate + NADH + H+ (R04888, EC 1.2.1.5). Catalysed by aldehyde dehydrogenase (NAD(P)+): ALDH3A1, ALDH3B1.
- 3-Methoxy-4-hydroxyphenylacetaldehyde => Homovanillate. 3-Methoxy-4-hydroxyphenylacetaldehyde + NADP+ + H2O <=> Homovanillate + NADPH + H+ (R04889, EC 1.2.1.5). Catalysed by aldehyde dehydrogenase (NAD(P)+): ALDH3A1, ALDH3B1.
- L-Noradrenaline => 3,4-Dihydroxymandelaldehyde. L-Noradrenaline + H2O + Oxygen <=> 3,4-Dihydroxymandelaldehyde + Ammonia + Hydrogen peroxide (R02532, EC 1.4.3.4). Catalysed by monoamine oxidase: MAOB, MAOA.
- 3,4-Dihydroxymandelaldehyde <=> 3,4-Dihydroxymandelate. 3,4-Dihydroxymandelaldehyde + NAD+ + H2O <=> 3,4-Dihydroxymandelate + NADH + H+ (R04882, EC 1.2.1.5). Catalysed by aldehyde dehydrogenase (NAD(P)+): ALDH3A1, ALDH3B1.
- 3,4-Dihydroxymandelate <=> 3-Methoxy-4-hydroxymandelate. S-Adenosyl-L-methionine + 3,4-Dihydroxymandelate <=> S-Adenosyl-L-homocysteine + 3-Methoxy-4-hydroxymandelate (R04887, EC 2.1.1.6). Catalysed by catechol O-methyltransferase: COMT, LRRC51.
- 3,4-Dihydroxymandelaldehyde <=> 3,4-Dihydroxymandelate. 3,4-Dihydroxymandelaldehyde + NADP+ + H2O <=> 3,4-Dihydroxymandelate + NADPH + H+ (R04883, EC 1.2.1.5). Catalysed by aldehyde dehydrogenase (NAD(P)+): ALDH3A1, ALDH3B1.
- L-Noradrenaline => L-Normetanephrine. S-Adenosyl-L-methionine + L-Noradrenaline <=> S-Adenosyl-L-homocysteine + L-Normetanephrine (R02534, EC 2.1.1.6). Catalysed by catechol O-methyltransferase: COMT, LRRC51.
- L-Normetanephrine => 3-Methoxy-4-hydroxyphenylglycolaldehyde. L-Normetanephrine + H2O + Oxygen <=> 3-Methoxy-4-hydroxyphenylglycolaldehyde + Ammonia + Hydrogen peroxide (R04893, EC 1.4.3.4). Catalysed by monoamine oxidase: MAOB, MAOA.
- 3-Methoxy-4-hydroxyphenylglycolaldehyde => 3-Methoxy-4-hydroxymandelate. 3-Methoxy-4-hydroxyphenylglycolaldehyde + NAD+ + H2O <=> 3-Methoxy-4-hydroxymandelate + NADH + H+ (R04891, EC 1.2.1.5). Catalysed by aldehyde dehydrogenase (NAD(P)+): ALDH3A1, ALDH3B1.
- 3-Methoxy-4-hydroxyphenylglycolaldehyde => 3-Methoxy-4-hydroxymandelate. 3-Methoxy-4-hydroxyphenylglycolaldehyde + NADP+ + H2O <=> 3-Methoxy-4-hydroxymandelate + NADPH + H+ (R04892, EC 1.2.1.5). Catalysed by aldehyde dehydrogenase (NAD(P)+): ALDH3A1, ALDH3B1.
- L-Adrenaline => 3,4-Dihydroxymandelaldehyde. L-Adrenaline + H2O + Oxygen <=> 3,4-Dihydroxymandelaldehyde + Methylamine + Hydrogen peroxide (R02919, EC 1.4.3.4). Catalysed by monoamine oxidase: MAOB, MAOA.
- L-Adrenaline => L-Metanephrine. S-Adenosyl-L-methionine + L-Adrenaline <=> S-Adenosyl-L-homocysteine + L-Metanephrine (R02920, EC 2.1.1.6). Catalysed by catechol O-methyltransferase: COMT, LRRC51.
- L-Metanephrine => 3-Methoxy-4-hydroxyphenylglycolaldehyde. L-Metanephrine + H2O + Oxygen <=> 3-Methoxy-4-hydroxyphenylglycolaldehyde + Hydrogen peroxide + Methylamine (R04894, EC 1.4.3.4). Catalysed by monoamine oxidase: MAOB, MAOA.
- 3,4-Dihydroxyphenylethyleneglycol <=> 3,4-Dihydroxymandelaldehyde. 3,4-Dihydroxyphenylethyleneglycol + NAD+ <=> 3,4-Dihydroxymandelaldehyde + NADH + H+ (R04880, EC 1.1.1.1). Catalysed by S-(hydroxymethyl)glutathione dehydrogenase / alcohol dehydrogenase: ADH5 (102999923); alcohol dehydrogenase 1/7: 103012330.
- 3,4-Dihydroxyphenylethyleneglycol => 3-Methoxy-4-hydroxyphenylethyleneglycol. S-Adenosyl-L-methionine + 3,4-Dihydroxyphenylethyleneglycol <=> S-Adenosyl-L-homocysteine + 3-Methoxy-4-hydroxyphenylethyleneglycol (R04881, EC 2.1.1.6). Catalysed by catechol O-methyltransferase: COMT, LRRC51.

The pathway described above: Tyrosine metabolism - Balaenoptera acutorostrata scammoni (minke whale)
KEGG pathway bacu00350
Class: Metabolism > Amino acid metabolism

[Modules complete in this genome]
- Thyroid hormone biosynthesis, tyrosine => triiodothyronine/thyroxine (M00043)
- Catecholamine biosynthesis, tyrosine => dopamine => noradrenaline => adrenaline (M00042)
- Tyrosine degradation, tyrosine => homogentisate (M00044)
